A KEGG organism pathway
Organism: Boleophthalmus pectinirostris (great blue-spotted mudskipper) (Eukaryotes > Animals > Fishes > other Teleostei)
Genes are placed on KEGG's reference pathway by orthology. The organism may not use every step.

Reactions:
* L-Cysteine => 3-Sulfino-L-alanine. L-Cysteine + Oxygen <=> 3-Sulfino-L-alanine (R00893, EC 1.13.11.20). Catalysed by cysteine dioxygenase: cdo1 (110172102).
* L-Cysteate => Taurine. L-Cysteate <=> Taurine + CO2 (R01682, EC 4.1.1.15, 4.1.1.29). Catalysed by glutamate decarboxylase: gad1 (110166528), gad2 (110170038), 110173470; sulfinoalanine decarboxylase / aspartate 1-decarboxylase: csad (110164552), gadl1 (110171523).
* Taurine => 5-L-Glutamyl-taurine. (5-L-Glutamyl)-peptide + Taurine <=> Peptide + 5-L-Glutamyl-taurine (R01687, EC 2.3.2.2). Catalysed by gamma-glutamyltranspeptidase / glutathione hydrolase: 110160604, ggt7 (110164731); gamma-glutamyltranspeptidase / glutathione hydrolase / leukotriene-C4 hydrolase: ggt5b (110160543), ggt1b (110160554), ggt5a (110163344), ggt1a (110163419).
* Taurine => Taurocholate. Choloyl-CoA + Taurine <=> CoA + Taurocholate (R03720, EC 2.3.1.65). Catalysed by bile acid-CoA:amino acid N-acyltransferase: 110161506, 110171280, 110171322.
* 3-Sulfino-L-alanine => Hypotaurine. 3-Sulfino-L-alanine <=> Hypotaurine + CO2 (R02466, EC 4.1.1.15, 4.1.1.29). Catalysed by glutamate decarboxylase: gad1, gad2, 110173470; sulfinoalanine decarboxylase / aspartate 1-decarboxylase: csad, gadl1.
* Hypotaurine => Taurine. Hypotaurine + NADPH + H+ + Oxygen <=> Taurine + NADP+ + H2O (R12959, EC 1.8.1.-). Catalysed by dimethylaniline monooxygenase (N-oxide forming) / hypotaurine monooxygenase: 110154692, 110154697, 110154707, 110154865, 110160377, 110162861.
* Cysteamine => Hypotaurine. Cysteamine + Oxygen <=> Hypotaurine (R02467, EC 1.13.11.19). Catalysed by cysteamine dioxygenase: adob (110153143), adoa (110154204).

Name of this pathway: Taurine and hypotaurine metabolism - Boleophthalmus pectinirostris (great blue-spotted mudskipper)
KEGG pathway bpec00430
Class: Metabolism > Metabolism of other amino acids
